Organism: Cardamine hirsuta
Source: MapMan bin assignment (PLAZA 5.0)

Genes assigned to this bin (5):
CARHR117510 CARHR239320 CARHR241980 CARHR280190 CARHR284860

MapMan bin: RNA biosynthesis > RNA polymerase II-dependent transcription > transcription co-activation > SAGA complex > SPT recruitment module > component ADA1
Identifier: 15.3.4.3.3.2
Parent bin: RNA biosynthesis > RNA polymerase II-dependent transcription > transcription co-activation > SAGA complex > SPT recruitment module
